Organism: Flavivirga rizhaonensis. Proteins placed by automatic annotation (unreviewed entries).

Member: starch synthase (EC 2.4.1.21). Genes: glgA (EM932_19255, A0A4S1DRG9)
  [(1->4)-alpha-D-glucosyl](n) + ADP-alpha-D-glucose = [(1->4)-alpha-D-glucosyl](n+1) + ADP + H(+) [RHEA:18189]
Other members. Genes: glgB (EM932_19245, A0A4S1DT13)

Pathway: glycogen biosynthesis (glycan biosynthesis) in Flavivirga rizhaonensis.
